Trehalose biosynthesis in Tessaracoccus oleiagri

Class: Glycan biosynthesis. Proteins placed by automatic annotation (unreviewed entries).

Member: trehalose-phosphatase (EC 3.1.3.12). Genes: SAMN04488242_2348 (A0A1G9LV30)
  alpha,alpha-trehalose 6-phosphate + H2O = alpha,alpha-trehalose + phosphate [RHEA:23420]
Other members. Genes: SAMN04488242_0142 (A0A1G9H896)
